Organism: Arabidopsis thaliana
Source: MapMan bin assignment (Mercator4 X4, Ensembl Plants 39)

Snf2-like group (10):
- ASG3 (SNF2 domain-containing protein / helicase domain-containing protein)
- BRM (transcription regulatory protein SNF2)
- CHR11 (chromatin-remodeling protein 11)
- CHR17 (chromatin remodeling factor17)
- CHR23 (homeotic protein regulator)
- CHR4 (chromatin remodeling 4)
- CHR5 (chromatin remodeling 5)
- PKL (chromatin remodeling factor CHD3 (PICKLE))
- PKR2 (chromatin remodeling factor)
- SYD (P-loop containing nucleoside triphosphate hydrolases superfamily protein)

Swr1-like group (1):
INO80

Rad54-like group (3):
RAD54, ATRX, DRD1

SSO1653-like group (5):
AT2G40770 AT3G54460 CHR24 CHR8 RGD3

Rad5/16-like group (8):
- AT1G02670 (P-loop containing nucleoside triphosphate hydrolases superfamily protein)
- AT1G05120 (Helicase protein with RING/U-box domain-containing protein)
- AT1G11100 (SNF2 domain-containing protein / helicase domain-containing protein / zinc finger protein-like protein)
- AT1G50410 (SNF2 domain-containing protein / helicase domain-containing protein / zinc finger protein-like protein)
- AT3G16600 (SNF2 domain-containing protein / helicase domain-containing protein / zinc finger protein-like protein)
- AT3G20010 (SNF2 domain-containing protein / helicase domain-containing protein / zinc finger protein-like protein)
- AT5G05130 (DNA/RNA helicase protein)
- EDA16 (SNF2 domain-containing protein / helicase domain-containing protein / zinc finger protein-like protein)

SMARCAL1-like group (2):
- AT5G07810 (SNF2 domain-containing protein / helicase domain-containing protein / HNH endonuclease domain-containing protein)
- CHR18 (chromatin remodeling factor18)

MapMan bin: Chromatin organisation > chromatin remodeling complexes > ATPase core components
Identifier: 12.4.1
Parent bin: Chromatin organisation > chromatin remodeling complexes
Child terms with annotated genes: Chromatin organisation > chromatin remodeling complexes > ATPase core components > Snf2-like group (10); Chromatin organisation > chromatin remodeling complexes > ATPase core components > Swr1-like group (1); Chromatin organisation > chromatin remodeling complexes > ATPase core components > Rad54-like group (3); Chromatin organisation > chromatin remodeling complexes > ATPase core components > SSO1653-like group (5); Chromatin organisation > chromatin remodeling complexes > ATPase core components > Rad5/16-like group (8); Chromatin organisation > chromatin remodeling complexes > ATPase core components > SMARCAL1-like group (2)
